AGORA2 Escherichia coli ERR1203920: Ubiquinone and other terpenoid-quinone biosynthesis
Organism: Escherichia coli ERR1203920
28 reactions and 15 genes.

reaction | equation | compartment | EC | gene rule | PMID
2OMMBOX: oxidoreductase | 2-Octaprenyl-3-methyl-6-methoxy-1,4-benzoquinone + NADPH + O2 -> H2O + NADP+ + 2-Octaprenyl-3-methyl-5-hydroxy-6-methoxy-1,4-benzoquinone | cytosol | 1.14.13.- | ERR1203920.contigs.RAST.CDS.4635 | -
DMQMT2: 3-demethylubiquinone-9 3-o-methyltransferase | S-Adenosyl-L-methionine + 2-Octaprenyl-3-methyl-5-hydroxy-6-methoxy-1,4-benzoquinone <-> S-Adenosyl-L-homocysteine + Ubiquinone-8 | cytosol | 2.1.1.64 | ERR1203920.contigs.RAST.CDS.3461 | -
AMMQT72: S-adenosylmethione,2-demthylmenaquinone methyltransferase (menaquinone 7) | S-Adenosyl-L-homocysteine + Menaquinol 7 + NADP+ -> 2-Demethylmenaquinone 7 + S-Adenosyl-L-methionine + NADPH | cytosol | - | - | -
DHNAOT7: 1,4-dihydroxy-2-naphthoate polyprenyltransferase | 2-Demethylmenaquinone 7 + CO2 + NADH + Diphosphate -> 1,4-Dihydroxy-2-naphthoate + all-trans-Heptaprenyl diphosphate + NAD+ | cytosol | 2.5.1.74 | - | -
DHNAOT: 1,4-dihydroxy-2-naphthoate octaprenyltransferase | 1,4-Dihydroxy-2-naphthoate + all-trans-Octaprenyl diphosphate -> 2-Demethylmenaquinone 8 + CO2 + H+ + Diphosphate | cytosol | - | - | -
AMMQT8r: S-adenosylmethione:2-demthylmenaquinone methyltransferase (menaquinone 8) | 2-Demethylmenaquinone 8 + S-Adenosyl-L-methionine <-> S-Adenosyl-L-homocysteine + H+ + Menaquinone 8 | cytosol | - | - | -
DHNAOT4: 1,4-dihydroxy-2-naphthoate octaprenyltransferase | 1,4-Dihydroxy-2-naphthoate + H+ + all-trans-Octaprenyl diphosphate -> 2-Demethylmenaquinol 8 + CO2 + Diphosphate | cytosol | 2.5.1.74 | - | -
AMMQLT8: S-adenosylmethione:2-demthylmenaquinole methyltransferase (menaquinone 8) | 2-Demethylmenaquinol 8 + S-Adenosyl-L-methionine -> S-Adenosyl-L-homocysteine + H+ + Menaquinol 8 | cytosol | 2.1.1.163 | - | -
DMQMT: 3-Dimethylubiquinonol 3-methyltransferase | 2-Octaprenyl-3-methyl-5-hydroxy-6-methoxy-1,4-benzoquinol + S-Adenosyl-L-methionine -> S-Adenosyl-L-homocysteine + H+ + Ubiquinol-8 | cytosol | 2.1.1.64 | - | -
OHPHM: 2-octaprenyl-6-hydroxyphenol methylase | 2-Octaprenyl-6-hydroxyphenol + S-Adenosyl-L-methionine -> 2-Octaprenyl-6-methoxyphenol + S-Adenosyl-L-homocysteine + H+ | cytosol | 2.1.1.222, 2.1.1.64 | ERR1203920.contigs.RAST.CDS.3461 | -
2OMPHH: 2-octaprenyl-6-methoxyphenol hydroxylase | 2-Octaprenyl-6-methoxyphenol + O2 -> 2-Octaprenyl-6-methoxy-1,4-benzoquinone + H2O | cytosol | 1.14.13.- | ERR1203920.contigs.RAST.CDS.2294 | -
OMPHHX3: 2-octaprenyl-6-methoxyphenol hydroxylase (anaerobic) | 2-Octaprenyl-6-methoxyphenol + 2 ATP + 3 H2O + NAD+ -> 2-Octaprenyl-6-methoxy-1,4-benzoquinol + 2 ADP + 3 H+ + NADH + 2 phosphate | cytosol | 1.14.13.- | - | -
OMBZLM: 2-Octaprenyl-6-methoxy-benzoquinol methylase | 2-Octaprenyl-6-methoxy-1,4-benzoquinol + S-Adenosyl-L-methionine -> 2-Octaprenyl-3-methyl-6-methoxy- 1,4-benzoquinol + S-Adenosyl-L-homocysteine + H+ | cytosol | 2.1.1.201 | - | -
OMMBLHX3: 2-Octaprenyl-3-methyl-6-methoxy-1,4-benzoquinol hydroxylase (anaerobic) | 2-Octaprenyl-3-methyl-6-methoxy- 1,4-benzoquinol + 2 ATP + 3 H2O + NAD+ -> 2-Octaprenyl-3-methyl-5-hydroxy-6-methoxy-1,4-benzoquinol + 2 ADP + 3 H+ + NADH + 2 phosphate | cytosol | 1.14.13.- | - | -
CHRPL: Chorismate pyruvate lyase | chorismate -> 4-hydroxybenzoate + Pyruvate | cytosol | 4.1.3.40 | ERR1203920.contigs.RAST.CDS.856 | -
HBZOPT: Hydroxybenzoate octaprenyltransferase | 4-hydroxybenzoate + all-trans-Octaprenyl diphosphate -> 3-Octaprenyl-4-hydroxybenzoate + Diphosphate | cytosol | 2.5.1.39 | ERR1203920.contigs.RAST.CDS.855 | -
OPHBDC: Octaprenyl-hydroxybenzoate decarboxylase | 3-Octaprenyl-4-hydroxybenzoate + H+ -> 2-Octaprenylphenol + CO2 | cytosol | 4.1.1.- | ERR1203920.contigs.RAST.CDS.1170 or ERR1203920.contigs.RAST.CDS.3382 | -
NOPHMO: R04987 | 2-Octaprenylphenol + H+ + NADPH + O2 -> 2-Octaprenyl-6-hydroxyphenol + H2O + NADP+ | cytosol | 1.14.13.- | ERR1203920.contigs.RAST.CDS.1164 | -
OPHHX3: 2-Octaprenylphenol hydroxylase (anaerobic) | 2-Octaprenylphenol + 2 ATP + 3 H2O + NAD+ -> 2-Octaprenyl-6-hydroxyphenol + 2 ADP + 3 H+ + NADH + 2 phosphate | cytosol | - | - | -
2S6HCC: 2 succinyl 6 hydroxy 2 4 cyclohexadiene 1 carboxylate synthase | 2-Oxoglutarate + H+ + Isochorismate <-> 2-Succinyl-6-hydroxy-2,4-cyclohexadiene-1-carboxylate + CO2 + Pyruvate | cytosol | 4.2.99.20, 2.2.1.9 | - | -
SUCBZS: O-succinylbenzoate-CoA synthase | 2-Succinyl-6-hydroxy-2,4-cyclohexadiene-1-carboxylate -> H2O + o-Succinylbenzoate | cytosol | 4.2.1.- | ERR1203920.contigs.RAST.CDS.3429 | -
SUCBZL: o-succinylbenzoate-CoA ligase | ATP + CoA + o-Succinylbenzoate -> AMP + Diphosphate + O-Succinylbenzoyl-CoA | cytosol | 6.2.1.26 | ERR1203920.contigs.RAST.CDS.3430 | -
DHNAS: 1,4-dihydroxy-2-naphthoyl-CoA synthase | H+ + O-Succinylbenzoyl-CoA -> 1,4-Dihydroxy-2-naphthoyl-CoA + H2O | cytosol | - | ERR1203920.contigs.RAST.CDS.3428 | -
NCOAH: 1,4-dihydroxy-2-naphthoyl-CoA hydrolase | 1,4-Dihydroxy-2-naphthoyl-CoA + H2O -> CoA + 1,4-Dihydroxy-2-naphthoate + H+ | cytosol | - | - | -
NPHS: naphthoate synthase | O-Succinylbenzoyl-CoA -> CoA + 1,4-Dihydroxy-2-naphthoate | cytosol | 4.1.3.36 | ERR1203920.contigs.RAST.CDS.3428 | -
ICHORS: isochorismate synthase | chorismate <-> Isochorismate | cytosol | 5.4.99.6 | ERR1203920.contigs.RAST.CDS.3425 or ERR1203920.contigs.RAST.CDS.4573 or ERR1203920.contigs.RAST.CDS.3425 | -
SEPHCHS: 2-succinyl-5-enolpyruvyl-6-hydroxy-3-cyclohexene-1-carboxylic-acid synthase | 2-Oxoglutarate + H+ + Isochorismate -> 2-Succinyl-5-enolpyruvyl-6-hydroxy-3-cyclohexene-1-carboxylate + CO2 | cytosol | 2.2.1.9 | ERR1203920.contigs.RAST.CDS.3426 | -
SHCHCS3: 2-succinyl-6-hydroxy-2,4-cyclohexadiene-1-carboxylate synthase | 2-Succinyl-5-enolpyruvyl-6-hydroxy-3-cyclohexene-1-carboxylate -> 2-Succinyl-6-hydroxy-2,4-cyclohexadiene-1-carboxylate + Pyruvate | cytosol | 4.2.99.20 | ERR1203920.contigs.RAST.CDS.3427 | -

Genes: ERR1203920.contigs.RAST.CDS.4635, ERR1203920.contigs.RAST.CDS.2294, ERR1203920.contigs.RAST.CDS.856, ERR1203920.contigs.RAST.CDS.3428, ERR1203920.contigs.RAST.CDS.3461, ERR1203920.contigs.RAST.CDS.855, ERR1203920.contigs.RAST.CDS.3425, ERR1203920.contigs.RAST.CDS.4573, ERR1203920.contigs.RAST.CDS.1164, ERR1203920.contigs.RAST.CDS.1170, ERR1203920.contigs.RAST.CDS.3382, ERR1203920.contigs.RAST.CDS.3426, ERR1203920.contigs.RAST.CDS.3427, ERR1203920.contigs.RAST.CDS.3430, ERR1203920.contigs.RAST.CDS.3429